Protein translocation > endoplasmic reticulum > GET post-translational insertion system > GET4-GET5 scaffold subcomplex
Triticum aestivum, MapMan bin assignment (PLAZA 5.0)

Identifier: 23.3.2.3
Parent bin: Protein translocation > endoplasmic reticulum > GET post-translational insertion system
Child terms with annotated genes: Protein translocation > endoplasmic reticulum > GET post-translational insertion system > GET4-GET5 scaffold subcomplex > GET3-recruitment component GET4 (3); Protein translocation > endoplasmic reticulum > GET post-translational insertion system > GET4-GET5 scaffold subcomplex > component SGT2 (3)

Protein translocation > endoplasmic reticulum > GET post-translational insertion system > GET4-GET5 scaffold subcomplex > GET3-recruitment component GET4 (3):
- LOC123060321 (protein GET4)
- LOC123068839 (protein GET4)
- LOC123077334 (protein GET4)

Protein translocation > endoplasmic reticulum > GET post-translational insertion system > GET4-GET5 scaffold subcomplex > component SGT2 (3):
- LOC123047575 (small glutamine-rich tetratricopeptide repeat-containing protein)
- LOC123055385 (small glutamine-rich tetratricopeptide repeat-containing protein)
- LOC123191199 (small glutamine-rich tetratricopeptide repeat-containing protein)
